Organism: Octopus sinensis. Proteins placed by automatic annotation (unreviewed entries).

Other members. Genes: LOC115215564 (A0A6P7SQU9)

Pathway: 3',5'-cyclic AMP degradation (purine metabolism) in Octopus sinensis.
